Urea degradation in Neptuniibacter caesariensis

Class: Nitrogen metabolism. Proteins placed by automatic annotation (unreviewed entries).

Sub-pathway: CO(2) and NH(3) from urea (urease route)
Step 1 of 1: urease (EC 3.5.1.5). Genes: ureB (MED92_11414, A0A7U8GRG0), ureC (MED92_11409, A0A7U8GSE7), ureA (MED92_11419, A0A7U8GSH4)
  urea + 2 H2O + H(+) = hydrogencarbonate + 2 NH4(+) [RHEA:20557]
